Fe-Mo cofactor biosynthesis in Rhodoblastus sphagnicola

Class: Cofactor biosynthesis. Proteins placed by automatic annotation (unreviewed entries).

Other members. Genes: CCR94_11135 (A0A2S6N8F6), CCR94_11160 (A0A2S6N8G8), CCR94_11130 (A0A2S6N8I1), CCR94_04190 (A0A2S6NDY4), CCR94_04290 (A0A2S6NE05), CCR94_04285 (A0A2S6NE63), CCR94_01305 (A0A2S6NG56)
